Heme O biosynthesis in Grimontia sedimenti

Class: Porphyrin-containing compound metabolism. Proteins placed by automatic annotation (unreviewed entries).

Sub-pathway: heme O from protoheme
Step 1 of 1: heme o synthase (EC 2.5.1.141). Genes: cyoE (G5S52_16285, A0A6M1RFN5)
  heme b + (2E,6E)-farnesyl diphosphate + H2O = Fe(II)-heme o + diphosphate [RHEA:28070]
